# Chloroalkane and chloroalkene degradation - Pseudoxanthomonas winnipegensis
KEGG pathway pwi00625
Organism: Pseudoxanthomonas winnipegensis (Prokaryotes > Bacteria > other Gammaproteobacteria > Pseudoxanthomonas)
Derived from the reference map by orthology, which does not show that the pathway is active here.
Class: Metabolism > Xenobiotics biodegradation and metabolism

Reactions
  2-Chloroethanol => Chloroacetaldehyde. 2-Chloroethanol + 2 Ferricytochrome c <=> Chloroacetaldehyde + 2 Ferrocytochrome c + 2 H+ (R05285, EC 1.1.2.8). Catalysed by alcohol dehydrogenase (cytochrome c): MWN52_00300.
  trans-3-Chloro-2-propene-1-ol => trans-3-Chloroallyl aldehyde. trans-3-Chloro-2-propene-1-ol + NAD+ <=> trans-3-Chloroallyl aldehyde + NADH + H+ (R05233, EC 1.1.1.1). Catalysed by S-(hydroxymethyl)glutathione dehydrogenase / alcohol dehydrogenase: MWN52_17335; alcohol dehydrogenase, propanol-preferring: adhP (MWN52_00285).
  cis-3-Chloro-2-propene-1-ol => cis-3-Chloroallyl aldehyde. cis-3-Chloro-2-propene-1-ol + NAD+ <=> cis-3-Chloroallyl aldehyde + NADH + H+ (R05234, EC 1.1.1.1). Catalysed by S-(hydroxymethyl)glutathione dehydrogenase / alcohol dehydrogenase: MWN52_17335; alcohol dehydrogenase, propanol-preferring: adhP.
